A KEGG organism pathway
Organism: Pseudoxanthomonas sp. SE1 (Prokaryotes > Bacteria > other Gammaproteobacteria > Pseudoxanthomonas)
Genes are placed on KEGG's reference pathway by orthology. The organism may not use every step.
Only part of this genome's gene assignments is listed here.

Reaction sequence 1
(1) Acetyl-CoA + Oxaloacetate <=> Citrate. Citrate + CoA <=> Acetyl-CoA + H2O + Oxaloacetate (R00351, EC 2.3.3.1, 2.3.3.5). Catalysed by citrate synthase: OY559_14595, OY559_16315; 2-methylcitrate synthase: prpC (OY559_14585).
(2) Citrate <=> Isocitrate. Citrate <=> cis-Aconitate + H2O (R01325, EC 4.2.1.3). Catalysed by aconitate hydratase 2 / 2-methylisocitrate dehydratase: acnB (OY559_09435); aconitate hydratase A / 2-methylisocitrate dehydratase: acnA (OY559_09420). Then: Isocitrate <=> cis-Aconitate + H2O (R01900, EC 4.2.1.3). Catalysed by aconitate hydratase 2 / 2-methylisocitrate dehydratase: acnB; aconitate hydratase A / 2-methylisocitrate dehydratase: acnA. Alternatively: Citrate <=> Isocitrate (R01324, EC 4.2.1.3). Catalysed by aconitate hydratase 2 / 2-methylisocitrate dehydratase: acnB; aconitate hydratase A / 2-methylisocitrate dehydratase: acnA.
(3) Isocitrate => 2-Oxoglutarate. Isocitrate + NADP+ <=> Oxalosuccinate + NADPH + H+ (R01899, EC 1.1.1.42). Catalysed by isocitrate dehydrogenase: OY559_19600. Then: Oxalosuccinate <=> 2-Oxoglutarate + CO2 (R00268, EC 1.1.1.42). Catalysed by isocitrate dehydrogenase: OY559_19600. Alternatively: Isocitrate + NADP+ <=> 2-Oxoglutarate + CO2 + NADPH + H+ (R00267, EC 1.1.1.42). Catalysed by isocitrate dehydrogenase: OY559_19600. Alternatively: Isocitrate + NAD+ <=> 2-Oxoglutarate + CO2 + NADH + H+ (R00709, EC 1.1.1.41). Catalysed by isocitrate dehydrogenase (NAD+): OY559_06490.
(4) 2-Oxoglutarate + Enzyme N6-(lipoyl)lysine => [Dihydrolipoyllysine-residue succinyltransferase] S-succinyldihydrolipoyllysine. 2-Oxoglutarate + Thiamin diphosphate <=> 3-Carboxy-1-hydroxypropyl-ThPP + CO2 (R00621, EC 1.2.4.2). Catalysed by 2-oxoglutarate dehydrogenase E1 component: OY559_08880. Then: 3-Carboxy-1-hydroxypropyl-ThPP + Enzyme N6-(lipoyl)lysine <=> [Dihydrolipoyllysine-residue succinyltransferase] S-succinyldihydrolipoyllysine + Thiamin diphosphate (R03316, EC 1.2.4.2). Catalysed by 2-oxoglutarate dehydrogenase E1 component: OY559_08880. Alternatively: 2-Oxoglutarate + Enzyme N6-(lipoyl)lysine <=> [Dihydrolipoyllysine-residue succinyltransferase] S-succinyldihydrolipoyllysine + CO2 (R01700, EC 1.2.4.2). Catalysed by 2-oxoglutarate dehydrogenase E1 component: OY559_08880.
(5) [Dihydrolipoyllysine-residue succinyltransferase] S-succinyldihydrolipoyllysine <=> Succinyl-CoA + Enzyme N6-(dihydrolipoyl)lysine. Succinyl-CoA + Enzyme N6-(dihydrolipoyl)lysine <=> CoA + [Dihydrolipoyllysine-residue succinyltransferase] S-succinyldihydrolipoyllysine (R02570, EC 2.3.1.61). Catalysed by 2-oxoglutarate dehydrogenase E2 component (dihydrolipoamide succinyltransferase): sucB (OY559_08875).
(6) Enzyme N6-(dihydrolipoyl)lysine <=> Enzyme N6-(lipoyl)lysine. Enzyme N6-(dihydrolipoyl)lysine + NAD+ <=> Enzyme N6-(lipoyl)lysine + NADH + H+ (R07618, EC 1.8.1.4). Catalysed by dihydrolipoyl dehydrogenase: lpdA (OY559_08870), lpdA (OY559_18200).
(7) Succinyl-CoA <=> Succinate. ATP + Succinate + CoA <=> ADP + Orthophosphate + Succinyl-CoA (R00405, EC 6.2.1.5). Catalysed by succinyl-CoA synthetase alpha subunit: sucD (OY559_15750); succinyl-CoA synthetase beta subunit: sucC (OY559_15755). Alternatively: Succinyl-CoA + Acetate <=> Acetyl-CoA + Succinate (R10343, EC 2.8.3.18). Catalysed by succinyl-CoA:acetate CoA-transferase: OY559_04335.
(8) Succinate <=> Fumarate. Quinone + Succinate <=> Hydroquinone + Fumarate (R02164, EC 1.3.5.1). Catalysed by succinate dehydrogenase flavoprotein subunit: sdhA (OY559_12095); succinate dehydrogenase iron-sulfur subunit: OY559_12090; succinate dehydrogenase cytochrome b subunit: sdhC (OY559_12105); succinate dehydrogenase membrane anchor subunit: sdhD (OY559_12100).
(9) Fumarate <=> (S)-Malate. (S)-Malate <=> Fumarate + H2O (R01082, EC 4.2.1.2). Catalysed by fumarate hydratase, class I: OY559_12215; fumarate hydratase, class II: OY559_08910.
(10) (S)-Malate <=> Oxaloacetate. (S)-Malate + NAD+ <=> Oxaloacetate + NADH + H+ (R00342, EC 1.1.1.37). Catalysed by malate dehydrogenase: OY559_14615.

Reaction sequence 2
(1) Pyruvate + Thiamin diphosphate => 2-(alpha-Hydroxyethyl)thiamine diphosphate. Pyruvate + Thiamin diphosphate <=> 2-(alpha-Hydroxyethyl)thiamine diphosphate + CO2 (R00014, EC 1.2.4.1). Catalysed by pyruvate dehydrogenase E1 component: aceE (OY559_01515).
(2) 2-(alpha-Hydroxyethyl)thiamine diphosphate + Enzyme N6-(lipoyl)lysine <=> [Dihydrolipoyllysine-residue acetyltransferase] S-acetyldihydrolipoyllysine + Thiamin diphosphate (R03270, EC 1.2.4.1). Catalysed by pyruvate dehydrogenase E1 component: aceE.
(3) [Dihydrolipoyllysine-residue acetyltransferase] S-acetyldihydrolipoyllysine <=> Acetyl-CoA + Enzyme N6-(dihydrolipoyl)lysine. Acetyl-CoA + Enzyme N6-(dihydrolipoyl)lysine <=> CoA + [Dihydrolipoyllysine-residue acetyltransferase] S-acetyldihydrolipoyllysine (R02569, EC 2.3.1.12). Catalysed by pyruvate dehydrogenase E2 component (dihydrolipoyllysine-residue acetyltransferase): OY559_18205.
- Alternative to steps 1-3: Pyruvate => Acetyl-CoA. Pyruvate + CoA + NAD+ <=> Acetyl-CoA + CO2 + NADH + H+ (R00209, EC 1.2.1.104). Catalysed by pyruvate dehydrogenase E1 component: aceE; dihydrolipoyl dehydrogenase: lpdA; pyruvate dehydrogenase E2 component (dihydrolipoyllysine-residue acetyltransferase): OY559_18205.
(4) Enzyme N6-(dihydrolipoyl)lysine <=> Enzyme N6-(lipoyl)lysine. Reaction R07618 (lpdA), as in step 6 of reaction sequence 1.

Further reactions
- Oxaloacetate => Phosphoenolpyruvate. GTP + Oxaloacetate <=> GDP + Phosphoenolpyruvate + CO2 (R00431, EC 4.1.1.32). Catalysed by phosphoenolpyruvate carboxykinase (GTP): OY559_04065.
- Oxaloacetate => Phosphoenolpyruvate. ITP + Oxaloacetate <=> IDP + Phosphoenolpyruvate + CO2 (R00726, EC 4.1.1.32). Catalysed by phosphoenolpyruvate carboxykinase (GTP): OY559_04065.

This pathway is Citrate cycle (TCA cycle) - Pseudoxanthomonas sp. SE1.
KEGG pathway psse00020
Class: Metabolism > Carbohydrate metabolism

Modules complete in this genome
- Citrate cycle, first carbon oxidation, oxaloacetate => 2-oxoglutarate (M00010)
- Citrate cycle, second carbon oxidation, 2-oxoglutarate => oxaloacetate (M00011)
- Gluconeogenesis, oxaloacetate => fructose-6P (M00003)
- Citrate cycle (TCA cycle, Krebs cycle) (M00009)
- Pyruvate oxidation, pyruvate => acetyl-CoA (M00307)
- Methylcitrate cycle (M00982)
